EMBL GEMs Roseomonas rosea DSM 14916: Glycine, serine, alanine, and threonine metabolism
Organism: Roseomonas rosea DSM 14916
4 reactions and 4 genes.
The model file names no subsystems; reactions are grouped by the subsystem or pathway that their identifiers have in BiGG, VMH, KEGG or MetaCyc, so a group may be only a fragment of its pathway.

1. Glycine C acetyltransferase  irreversible, EC 2.3.1.37
   L-2-Amino-3-oxobutanoate + CoA → Acetyl-CoA + Glycine  (cytosol)
   Genes: WP_073133451.1

2. HSDx, EC 1.1.1.3
   L-Homoserine + NAD+ ⇌ L-Aspartate 4-semialdehyde + H+ + NADH  (cytosol)
   Genes: WP_073136301.1

3. L-allo-Threonine Aldolase, EC 4.1.2.5
   L-Allo-threonine → Acetaldehyde + Glycine  (cytosol)
   Genes: WP_073134901.1 or WP_073134960.1

4. Threonine aldolase, EC 4.1.2.5
   L-Threonine → Acetaldehyde + Glycine  (cytosol)
   Genes: WP_073134901.1 or WP_073134960.1